Protoheme biosynthesis in Glomus cerebriforme

Class: Porphyrin-containing compound metabolism. Proteins placed by automatic annotation (unreviewed entries).

Sub-pathway: protoheme from protoporphyrin-IX
Step 1 of 1: protoporphyrin ferrochelatase (EC 4.98.1.1). Genes: C1645_755073 (A0A397TER6)
  heme b + 2 H(+) = protoporphyrin IX + Fe(2+) [RHEA:22584]
